A KEGG organism pathway
Organism: Burkholderia cepacia DDS 7H-2 (Prokaryotes > Bacteria > Betaproteobacteria > Burkholderia)
Projected from a reference pathway through KEGG orthologs, so not all of it need apply to this organism.

Reactions:
* 3-Oxo-OPC8-CoA => OPC6-CoA. OPC6-CoA + Acetyl-CoA <=> CoA + 3-Oxo-OPC8-CoA (R07891, EC 2.3.1.16). Catalysed by acetyl-CoA acyltransferase: DM42_2072, DM42_2353, DM42_3196, DM42_5898, DM42_6329, DM42_6335.
* 3-Oxo-OPC6-CoA => OPC4-CoA. OPC4-CoA + Acetyl-CoA <=> CoA + 3-Oxo-OPC6-CoA (R07895, EC 2.3.1.16). Catalysed by acetyl-CoA acyltransferase: DM42_2072, DM42_2353, DM42_3196, DM42_5898, DM42_6329, DM42_6335.
* 3-Oxo-OPC4-CoA => (+)-7-Isojasmonic acid CoA. (+)-7-Isojasmonic acid CoA + Acetyl-CoA <=> CoA + 3-Oxo-OPC4-CoA (R07899, EC 2.3.1.16). Catalysed by acetyl-CoA acyltransferase: DM42_2072, DM42_2353, DM42_3196, DM42_5898, DM42_6329, DM42_6335.

Name of this pathway: alpha-Linolenic acid metabolism - Burkholderia cepacia DDS 7H-2
KEGG pathway bced00592
Class: Metabolism > Lipid metabolism
